Purine synthesis in Geobacillus stearothermophilus ATCC 7953
Subsystem of AGORA2 Geobacillus stearothermophilus ATCC 7953, a genome-scale metabolic model of Geobacillus stearothermophilus ATCC 7953, version 2.01. It holds 11 reactions and 13 genes.
Reactions are grouped by the subsystem they have in other AGORA2 strains.

1. adenylsuccinate lyase (ADSL1r), EC 4.3.2.2
   N6-(1,2-Dicarboxyethyl)-AMP <=> AMP + Fumarate  (cytoplasm)
   Genes: g.241233.CDS.2367 or g.241233.CDS.2367
   Rhea 16856; KEGG R01083; MetaNetX MNXR95493

2. adenylosuccinate lyase (ADSL2r), EC 4.3.2.2
   (S)-2-[5-Amino-1-(5-phospho-D-ribosyl)imidazole-4-carboxamido]succinate <=> 5-Amino-1-(5-Phospho-D-ribosyl)imidazole-4-carboxamide + Fumarate  (cytoplasm)
   Genes: g.241233.CDS.2367 or g.241233.CDS.2367
   MetaNetX MNXR95494

3. Phosphoribosylaminoimidazolecarboxamide Formyltransferase (AICART), EC 2.1.2.3
   10-Formyltetrahydrofolate + 5-Amino-1-(5-Phospho-D-ribosyl)imidazole-4-carboxamide <=> 5-Formamido-1-(5-phospho-D-ribosyl)imidazole-4-carboxamide + 5,6,7,8-Tetrahydrofolate  (cytoplasm)
   Genes: g.241233.CDS.2355 and g.241233.CDS.2355
   Rhea 22195; KEGG R04560; MetaNetX MNXR95639

4. IMP Cyclohydrolase (IMPC), EC 2.1.2.3, 3.5.4.10
   H2O + IMP <=> 5-Formamido-1-(5-phospho-D-ribosyl)imidazole-4-carboxamide  (cytoplasm)
   Genes: g.241233.CDS.2355 and g.241233.CDS.2355
   Rhea 18448; KEGG R01127; MetaNetX MNXR100783

5. Glutamine Phosphoribosyldiphosphate Amidotransferase (GLUPRT), EC 2.4.2.14
   L-glutamine + H2O + 5-Phospho-alpha-D-ribose 1-diphosphate => L-glutamate + Diphosphate + 5-Phospho-beta-D-ribosylamine  (cytoplasm)
   Genes: g.241233.CDS.2813 or g.241233.CDS.443
   Rhea 14908; KEGG R01072; MetaNetX MNXR100287

6. phosphoribosylglycinamide synthetase (PRAGS), EC 6.3.4.13
   ATP + Glycine + 5-Phospho-beta-D-ribosylamine => ADP + N1-(5-Phospho-D-ribosyl)glycinamide + H+ + phosphate  (cytoplasm)
   Genes: g.241233.CDS.2291
   MetaNetX MNXR69784

7. phosphoribosylglycinamide formyltransferase, irreversible (GARFTi), EC 2.1.2.2
   10-Formyltetrahydrofolate + N1-(5-Phospho-D-ribosyl)glycinamide => N2-Formyl-N1-(5-phospho-D-ribosyl)glycinamide + H+ + 5,6,7,8-Tetrahydrofolate  (cytoplasm)
   Genes: g.241233.CDS.2249 or g.241233.CDS.2249
   MetaNetX MNXR2551

8. Phosphoribosylformylglycinamidine Synthase (PRFGS), EC 6.3.5.3
   ATP + N2-Formyl-N1-(5-phospho-D-ribosyl)glycinamide + L-glutamine + H2O => ADP + 2-(Formamido)-N1-(5-phospho-D-ribosyl)acetamidine + L-glutamate + H+ + phosphate  (cytoplasm)
   Genes: g.241233.CDS.2669 and g.241233.CDS.2568 and g.241233.CDS.2050
   MetaNetX MNXR103165

9. phosphoribosylaminoimidazole synthase (PRAIS), EC 6.3.3.1
   ATP + 2-(Formamido)-N1-(5-phospho-D-ribosyl)acetamidine => ADP + 5-amino-1-(5-phospho-D-ribosyl)imidazole + 2 H+ + phosphate  (cytoplasm)
   Genes: g.241233.CDS.2641 or g.241233.CDS.2641
   MetaNetX MNXR103157

10. Phosphoribosylaminoimidazole carboxylase (AIRC4), EC 4.1.1.21
   5-amino-1-(5-phospho-D-ribosyl)imidazole + ATP + Bicarbonate => 5-amino-1-(5-phospho-D-ribosyl)imidazole-4-carboxylate + ADP + H+ + phosphate  (cytoplasm)
   Genes: g.241233.CDS.2183 and g.241233.CDS.2130
   MetaNetX MNXR79878

11. phosphoribosylaminoimidazolesuccinocarboxamide synthase (PRASCSi), EC 6.3.2.6
   5-amino-1-(5-phospho-D-ribosyl)imidazole-4-carboxylate + L-aspartate + ATP => (S)-2-[5-Amino-1-(5-phospho-D-ribosyl)imidazole-4-carboxamido]succinate + ADP + H+ + phosphate  (cytoplasm)
   Genes: g.241233.CDS.2521 or g.241233.CDS.2641
   MetaNetX MNXR103158

Genes: g.241233.CDS.2367, g.241233.CDS.2355, g.241233.CDS.2183, g.241233.CDS.2130, g.241233.CDS.2249, g.241233.CDS.2813, g.241233.CDS.443, g.241233.CDS.2291, g.241233.CDS.2641, g.241233.CDS.2521, g.241233.CDS.2669, g.241233.CDS.2568, g.241233.CDS.2050